Lipoic acid metabolism - Nocardiopsis alba
KEGG pathway nal00785
Organism: Nocardiopsis alba (Prokaryotes > Bacteria > Actinomycetota > Nocardiopsis)
Genes are placed on KEGG's reference pathway by orthology. The organism may not use every step.
Only part of this genome's gene assignments is listed here.
Class: Metabolism > Metabolism of cofactors and vitamins

[Pyruvate oxidation, pyruvate => acetyl-CoA (module M00307, complete in this genome)]
(1) Pyruvate + Thiamin diphosphate => 2-(alpha-Hydroxyethyl)thiamine diphosphate. Pyruvate + Thiamin diphosphate <=> 2-(alpha-Hydroxyethyl)thiamine diphosphate + CO2 (R00014, EC 1.2.4.1). Catalysed by pyruvate dehydrogenase E1 component subunit alpha: B005_2063; pyruvate dehydrogenase E1 component subunit beta: B005_2062.
(2) 2-(alpha-Hydroxyethyl)thiamine diphosphate + Enzyme N6-(lipoyl)lysine <=> [Dihydrolipoyllysine-residue acetyltransferase] S-acetyldihydrolipoyllysine + Thiamin diphosphate (R03270, EC 1.2.4.1). Catalysed by pyruvate dehydrogenase E1 component subunit alpha: B005_2063; pyruvate dehydrogenase E1 component subunit beta: B005_2062.
(3) [Dihydrolipoyllysine-residue acetyltransferase] S-acetyldihydrolipoyllysine => Acetyl-CoA + Enzyme N6-(dihydrolipoyl)lysine. Acetyl-CoA + Enzyme N6-(dihydrolipoyl)lysine <=> CoA + [Dihydrolipoyllysine-residue acetyltransferase] S-acetyldihydrolipoyllysine (R02569, EC 2.3.1.12). Catalysed by pyruvate dehydrogenase E2 component (dihydrolipoyllysine-residue acetyltransferase): B005_0130, B005_0131, B005_2061.
  Alternative to steps 1-3: Pyruvate => Acetyl-CoA. Pyruvate + CoA + NAD+ <=> Acetyl-CoA + CO2 + NADH + H+ (R00209, EC 1.2.1.104). Catalysed by pyruvate dehydrogenase E1 component subunit alpha: B005_2063; pyruvate dehydrogenase E1 component subunit beta: B005_2062; dihydrolipoyl dehydrogenase: B005_0129, B005_1773; pyruvate dehydrogenase E2 component (dihydrolipoyllysine-residue acetyltransferase): B005_0130, B005_0131, B005_2061.
(4) Enzyme N6-(dihydrolipoyl)lysine <=> Enzyme N6-(lipoyl)lysine. Enzyme N6-(dihydrolipoyl)lysine + NAD+ <=> Enzyme N6-(lipoyl)lysine + NADH + H+ (R07618, EC 1.8.1.4). Catalysed by dihydrolipoyl dehydrogenase: B005_0129, B005_1773.

[Lipoic acid biosynthesis, plants and bacteria, octanoyl-ACP => dihydrolipoyl-E2/H (module M00881, complete in this genome)]
(1) Octanoyl-[acp] => [Lipoyl-carrier protein E2]-N6-octanoyl-L-lysine. Octanoyl-[acp] + Lipoyl-carrier protein E2 <=> [Lipoyl-carrier protein E2]-N6-octanoyl-L-lysine + Acyl-carrier protein (R12427, EC 2.3.1.181). Catalysed by lipoyl(octanoyl) transferase: lipB (B005_0135).
(2) [Lipoyl-carrier protein E2]-N6-octanoyl-L-lysine => Enzyme N6-(dihydrolipoyl)lysine. [Lipoyl-carrier protein E2]-N6-octanoyl-L-lysine + [Fe-S] cluster scaffold protein carrying a [4Fe-4S]2+ cluster + 2 S-Adenosyl-L-methionine + 2 Reduced [2Fe-2S] ferredoxin + 8 H+ <=> Enzyme N6-(dihydrolipoyl)lysine + [Fe-S] cluster scaffold protein + 2 Hydrogen sulfide + 4 Fe2+ + 2 L-Methionine + 2 5'-Deoxyadenosine + 2 Oxidized [2Fe-2S] ferredoxin (R12423, EC 2.8.1.8). Catalysed by lipoyl synthase: lipA (B005_0136).
(3) From the substrate of step 1: Octanoyl-[acp] => [Glycine cleavage system H]-N6-octanoyl-L-lysine. Octanoyl-[acp] + Glycine cleavage system H <=> [Glycine cleavage system H]-N6-octanoyl-L-lysine + Acyl-carrier protein (R12428, EC 2.3.1.181). Catalysed by lipoyl(octanoyl) transferase: lipB.
(4) [Glycine cleavage system H]-N6-octanoyl-L-lysine => Dihydrolipoylprotein. [Glycine cleavage system H]-N6-octanoyl-L-lysine + [Fe-S] cluster scaffold protein carrying a [4Fe-4S]2+ cluster + 2 S-Adenosyl-L-methionine + 2 Reduced [2Fe-2S] ferredoxin + 8 H+ <=> Dihydrolipoylprotein + [Fe-S] cluster scaffold protein + 2 Hydrogen sulfide + 4 Fe2+ + 2 L-Methionine + 2 5'-Deoxyadenosine + 2 Oxidized [2Fe-2S] ferredoxin (R12424, EC 2.8.1.8). Catalysed by lipoyl synthase: lipA.

[Glycine cleavage system (module M00621, complete in this genome)]
(1) Glycine + Lipoylprotein <=> [Protein]-S8-aminomethyldihydrolipoyllysine + CO2 (R03425, EC 1.4.4.2). Catalysed by glycine cleavage system P protein (glycine dehydrogenase): gcvP (B005_4083).
(2) [Protein]-S8-aminomethyldihydrolipoyllysine + Tetrahydrofolate <=> Dihydrolipoylprotein + 5,10-Methylenetetrahydrofolate + Ammonia (R04125, EC 2.1.2.10). Catalysed by glycine cleavage system T protein (aminomethyltransferase): gcvT (B005_3298).
(3) Dihydrolipoylprotein <=> Lipoylprotein. Dihydrolipoylprotein + NAD+ <=> Lipoylprotein + NADH + H+ (R03815, EC 1.8.1.4). Catalysed by dihydrolipoyl dehydrogenase: B005_0129, B005_1773.
(4) From the substrate of step 2: Glycine + Tetrahydrofolate => Ammonia + 5,10-Methylenetetrahydrofolate. Glycine + Tetrahydrofolate + NAD+ <=> 5,10-Methylenetetrahydrofolate + Ammonia + CO2 + NADH + H+ (R01221, EC 1.4.1.27). Catalysed by glycine cleavage system P protein (glycine dehydrogenase): gcvP; dihydrolipoyl dehydrogenase: B005_0129, B005_1773; glycine cleavage system T protein (aminomethyltransferase): gcvT; glycine cleavage system H protein: gcvH (B005_3297).

[Further reactions]
  Links Enzyme N6-(dihydrolipoyl)lysine + 2-Methylpropanoyl-CoA and [Dihydrolipoyllysine-residue (2-methylpropanoyl)transferase] S-(2-methylpropanoyl)dihydrolipoyllysine. 2-Methylpropanoyl-CoA + Enzyme N6-(dihydrolipoyl)lysine <=> CoA + [Dihydrolipoyllysine-residue (2-methylpropanoyl)transferase] S-(2-methylpropanoyl)dihydrolipoyllysine (R02662, EC 2.3.1.168). Catalysed by 2-oxoisovalerate dehydrogenase E2 component (dihydrolipoyl transacylase): B005_1701, B005_1941.
  Links Enzyme N6-(dihydrolipoyl)lysine + (S)-2-Methylbutanoyl-CoA and [Dihydrolipoyllysine-residue (2-methylpropanoyl)transferase] S-(2-methylbutanoyl)dihydrolipoyllysine. (S)-2-Methylbutanoyl-CoA + Enzyme N6-(dihydrolipoyl)lysine <=> CoA + [Dihydrolipoyllysine-residue (2-methylpropanoyl)transferase] S-(2-methylbutanoyl)dihydrolipoyllysine (R03174, EC 2.3.1.168). Catalysed by 2-oxoisovalerate dehydrogenase E2 component (dihydrolipoyl transacylase): B005_1701, B005_1941.
  Links Enzyme N6-(dihydrolipoyl)lysine + 3-Methylbutanoyl-CoA and [Dihydrolipoyllysine-residue (2-methylpropanoyl)transferase] S-(3-methylbutanoyl)dihydrolipoyllysine. 3-Methylbutanoyl-CoA + Enzyme N6-(dihydrolipoyl)lysine <=> CoA + [Dihydrolipoyllysine-residue (2-methylpropanoyl)transferase] S-(3-methylbutanoyl)dihydrolipoyllysine (R04097, EC 2.3.1.168). Catalysed by 2-oxoisovalerate dehydrogenase E2 component (dihydrolipoyl transacylase): B005_1701, B005_1941.
  2-Oxoglutarate + Thiamin diphosphate => 3-Carboxy-1-hydroxypropyl-ThPP. 2-Oxoglutarate + Thiamin diphosphate <=> 3-Carboxy-1-hydroxypropyl-ThPP + CO2 (R00621, EC 1.2.4.2). Catalysed by multifunctional 2-oxoglutarate metabolism enzyme: sucA (B005_0846).
  3-Carboxy-1-hydroxypropyl-ThPP + Enzyme N6-(lipoyl)lysine <=> [Dihydrolipoyllysine-residue succinyltransferase] S-succinyldihydrolipoyllysine + Thiamin diphosphate (R03316, EC 1.2.4.2). Catalysed by multifunctional 2-oxoglutarate metabolism enzyme: sucA.
  Links Thiamin diphosphate + 3-Methyl-2-oxobutanoic acid and 2-Methyl-1-hydroxypropyl-ThPP. 3-Methyl-2-oxobutanoic acid + Thiamin diphosphate <=> 2-Methyl-1-hydroxypropyl-ThPP + CO2 (R07599, EC 1.2.4.4). Catalysed by 2-oxoisovalerate dehydrogenase E1 component subunit alpha: B005_0199, B005_1703, B005_1943; 2-oxoisovalerate dehydrogenase E1 component subunit beta: B005_0198, B005_1702, B005_1942.
  Links 2-Methyl-1-hydroxypropyl-ThPP + Enzyme N6-(lipoyl)lysine and Thiamin diphosphate + [Dihydrolipoyllysine-residue (2-methylpropanoyl)transferase] S-(2-methylpropanoyl)dihydrolipoyllysine. 2-Methyl-1-hydroxypropyl-ThPP + Enzyme N6-(lipoyl)lysine <=> [Dihydrolipoyllysine-residue (2-methylpropanoyl)transferase] S-(2-methylpropanoyl)dihydrolipoyllysine + Thiamin diphosphate (R07600, EC 1.2.4.4). Catalysed by 2-oxoisovalerate dehydrogenase E1 component subunit alpha: B005_0199, B005_1703, B005_1943; 2-oxoisovalerate dehydrogenase E1 component subunit beta: B005_0198, B005_1702, B005_1942.
  Links Thiamin diphosphate + 4-Methyl-2-oxopentanoate and 3-Methyl-1-hydroxybutyl-ThPP. 4-Methyl-2-oxopentanoate + Thiamin diphosphate <=> 3-Methyl-1-hydroxybutyl-ThPP + CO2 (R07601, EC 1.2.4.4). Catalysed by 2-oxoisovalerate dehydrogenase E1 component subunit alpha: B005_0199, B005_1703, B005_1943; 2-oxoisovalerate dehydrogenase E1 component subunit beta: B005_0198, B005_1702, B005_1942.
  Links 3-Methyl-1-hydroxybutyl-ThPP + Enzyme N6-(lipoyl)lysine and Thiamin diphosphate + [Dihydrolipoyllysine-residue (2-methylpropanoyl)transferase] S-(3-methylbutanoyl)dihydrolipoyllysine. 3-Methyl-1-hydroxybutyl-ThPP + Enzyme N6-(lipoyl)lysine <=> [Dihydrolipoyllysine-residue (2-methylpropanoyl)transferase] S-(3-methylbutanoyl)dihydrolipoyllysine + Thiamin diphosphate (R07602, EC 1.2.4.4). Catalysed by 2-oxoisovalerate dehydrogenase E1 component subunit alpha: B005_0199, B005_1703, B005_1943; 2-oxoisovalerate dehydrogenase E1 component subunit beta: B005_0198, B005_1702, B005_1942.
  Links Thiamin diphosphate + (S)-3-Methyl-2-oxopentanoic acid and 2-Methyl-1-hydroxybutyl-ThPP. (S)-3-Methyl-2-oxopentanoic acid + Thiamin diphosphate <=> 2-Methyl-1-hydroxybutyl-ThPP + CO2 (R07603, EC 1.2.4.4). Catalysed by 2-oxoisovalerate dehydrogenase E1 component subunit alpha: B005_0199, B005_1703, B005_1943; 2-oxoisovalerate dehydrogenase E1 component subunit beta: B005_0198, B005_1702, B005_1942.
  Links 2-Methyl-1-hydroxybutyl-ThPP + Enzyme N6-(lipoyl)lysine and Thiamin diphosphate + [Dihydrolipoyllysine-residue (2-methylpropanoyl)transferase] S-(2-methylbutanoyl)dihydrolipoyllysine. 2-Methyl-1-hydroxybutyl-ThPP + Enzyme N6-(lipoyl)lysine <=> [Dihydrolipoyllysine-residue (2-methylpropanoyl)transferase] S-(2-methylbutanoyl)dihydrolipoyllysine + Thiamin diphosphate (R07604, EC 1.2.4.4). Catalysed by 2-oxoisovalerate dehydrogenase E1 component subunit alpha: B005_0199, B005_1703, B005_1943; 2-oxoisovalerate dehydrogenase E1 component subunit beta: B005_0198, B005_1702, B005_1942.
  [Dihydrolipoyllysine-residue succinyltransferase] S-succinyldihydrolipoyllysine => Succinyl-CoA + Enzyme N6-(dihydrolipoyl)lysine. Succinyl-CoA + Enzyme N6-(dihydrolipoyl)lysine <=> CoA + [Dihydrolipoyllysine-residue succinyltransferase] S-succinyldihydrolipoyllysine (R02570, EC 2.3.1.61). Catalysed by multifunctional 2-oxoglutarate metabolism enzyme: sucA.

[Modules complete in this genome]
  Glycine cleavage system (M00621)
  Pyruvate oxidation, pyruvate => acetyl-CoA (M00307)
  Lipoic acid biosynthesis, plants and bacteria, octanoyl-ACP => dihydrolipoyl-E2/H (M00881)
